# ORUFI06G05350 targets (part 7 of 8)

Organism: Oryza rufipogon
Source: PlantRegMap
Method: promoter scan with the factor's binding motif, no further support

Genes with the motif in their promoter, continued:
ORUFI03G04320, ORUFI12G02900, ORUFI05G23250, ORUFI02G17810, ORUFI07G15020, ORUFI06G10000, ORUFI09G16990, ORUFI05G29410, ORUFI07G21010, ORUFI02G35030, ORUFI11G22830, ORUFI11G03740, ORUFI09G04320, ORUFI06G00030, ORUFI09G14680, ORUFI03G21400, ORUFI02G07200, ORUFI06G13380, EPlORUG00000003067, ORUFI03G03190, ORUFI03G09700, ORUFI02G11680, ORUFI01G44740, ORUFI05G29370, ORUFI04G18530,
ORUFI12G03670, ORUFI12G14420, ORUFI11G16260, ORUFI10G10800, ORUFI01G06740, ORUFI06G27180, ORUFI06G19580, ORUFI08G23870, ORUFI02G19810, ORUFI05G12110, ORUFI06G23950, ORUFI12G14190, ORUFI06G24120, ORUFI01G35090, ORUFI10G14950, ORUFI11G14060, ORUFI06G02340, ORUFI12G06640, ORUFI11G06170, ORUFI11G11790, ORUFI11G03160, ORUFI09G10620, ORUFI06G04430, ORUFI05G23180, ORUFI03G14930,
ORUFI04G21730, ORUFI05G27190, ORUFI07G12430, ORUFI10G15960, ORUFI12G07890, ORUFI10G00640, ORUFI01G25010, ORUFI07G23690, ORUFI03G08590, ORUFI01G25100, ORUFI02G25550, ORUFI02G39280, ORUFI02G33160, ORUFI05G26850, ORUFI07G04680, ORUFI01G31940, ORUFI05G20420, ORUFI03G05360, ORUFI12G17690, ORUFI10G02740, ORUFI01G37290, ORUFI08G07040, ORUFI03G21790, ORUFI04G25400, ORUFI04G25160,
ORUFI10G12920, ORUFI03G37320, ORUFI01G31770, ORUFI07G03600, ORUFI06G04920, ORUFI04G13790, ORUFI06G05630, ORUFI09G09300, ORUFI11G03260, ORUFI05G28690, ORUFI04G11710, ORUFI03G34370, ORUFI01G05790, ORUFI10G10610, ORUFI11G13900, ORUFI05G17690, ORUFI06G16390, ORUFI06G22660, ORUFI06G28030, ORUFI06G04110, ORUFI10G16850, ORUFI01G30670, ORUFI09G06250, ORUFI02G29820, ORUFI03G26850,
ORUFI12G03260, ORUFI10G02010, ORUFI05G13640, ORUFI11G00990, ORUFI09G08590, ORUFI03G02990, ORUFI01G08690, ORUFI03G32620, ORUFI01G38890, ORUFI05G18960, EPlORUG00000000513, ORUFI01G48840, ORUFI08G18800, EPlORUG00000002732, ORUFI09G10690, ORUFI01G03720, ORUFI02G36920, ORUFI08G23070, ORUFI04G23670, ORUFI05G00660, ORUFI06G28760, ORUFI05G29940, ORUFI09G13050, ORUFI01G39180, ORUFI01G41030,
ORUFI02G07900, ORUFI02G35440, ORUFI01G17240, ORUFI06G15110, ORUFI12G15800, ORUFI09G06160, ORUFI05G28680, ORUFI02G07050, ORUFI09G19480, ORUFI05G03300, ORUFI01G43130, ORUFI05G20620, ORUFI02G37910, EPlORUG00000000128, ORUFI01G20380, ORUFI12G10240, ORUFI03G38020, ORUFI02G13410, ORUFI06G28320, ORUFI02G05860, EPlORUG00000002334, ORUFI03G40790, ORUFI06G10050, ORUFI08G09830, ORUFI03G27500,
ORUFI02G36440, ORUFI01G20210, ORUFI08G02840, ORUFI02G19750, ORUFI10G20580, ORUFI04G21690, ORUFI03G35360, ORUFI04G31570, ORUFI12G21700, ORUFI08G02110, ORUFI05G19520, ORUFI10G08650, ORUFI08G05900, ORUFI03G40390, ORUFI03G08700, ORUFI07G11210, ORUFI06G27050, ORUFI08G16690, ORUFI04G32470, ORUFI08G08970, ORUFI01G42530, ORUFI01G06920, ORUFI08G21310, ORUFI01G26530, ORUFI11G20290,
ORUFI10G11360, ORUFI08G11080, ORUFI12G03860, ORUFI03G32390, ORUFI02G20780, ORUFI08G22960, ORUFI10G09310, ORUFI02G24800, ORUFI04G31090, ORUFI05G02180, ORUFI07G11200, ORUFI11G08650, ORUFI06G29330, ORUFI10G11770, ORUFI04G13160, ORUFI02G06140, ORUFI05G13270, ORUFI03G31400, ORUFI11G04640, ORUFI05G13870, ORUFI11G17290, ORUFI02G34390, ORUFI05G24360, ORUFI07G25360, ORUFI01G42050,
ORUFI01G02100, ORUFI03G23790, EPlORUG00000002317, ORUFI02G27400, ORUFI06G10190, ORUFI05G12240, ORUFI04G04910, ORUFI06G18390, ORUFI11G25730, ORUFI07G09300, ORUFI04G04310, ORUFI06G05850, ORUFI02G03940, ORUFI03G19710, ORUFI03G03410, ORUFI05G04050, ORUFI01G05740, ORUFI07G11790, ORUFI06G24470, ORUFI11G18300, ORUFI02G03660, ORUFI08G22850, ORUFI01G17830, ORUFI06G24100, ORUFI05G26830,
ORUFI06G22960, ORUFI05G17930, ORUFI04G26700, ORUFI10G11370, ORUFI01G44760, ORUFI10G00730, ORUFI04G29080, ORUFI07G03800, ORUFI01G16960, ORUFI07G08530, ORUFI04G09590, ORUFI06G09640, ORUFI02G03050, ORUFI06G12420, ORUFI05G17550, ORUFI01G00230, ORUFI10G13500, ORUFI04G02460, ORUFI02G34520, ORUFI12G00250, ORUFI06G02120, ORUFI02G18690, ORUFI02G23150, ORUFI09G03290, ORUFI05G19200,
ORUFI08G22980, ORUFI01G47430, ORUFI06G14290, ORUFI08G05300, ORUFI03G38410, ORUFI10G12650, ORUFI04G17840, ORUFI12G08810, ORUFI06G04130, ORUFI01G15820, ORUFI03G28680, ORUFI12G04710, ORUFI01G39750, ORUFI05G30090, ORUFI06G23710, ORUFI11G21800, ORUFI12G22580, ORUFI06G12980, ORUFI10G02590, ORUFI02G30210, ORUFI02G07870, ORUFI03G41960, ORUFI02G33110, ORUFI01G40320, ORUFI02G01800,
ORUFI05G01870, ORUFI01G30420, ORUFI03G27300, ORUFI09G20090, ORUFI02G04480, ORUFI03G06810, ORUFI04G09690, ORUFI02G13550, ORUFI09G00200, ORUFI07G22330, EPlORUG00000000402, ORUFI09G06340, ORUFI07G23840, ORUFI10G17580, ORUFI06G29270, ORUFI12G02700, ORUFI10G14920, ORUFI10G19800, ORUFI02G25880, ORUFI05G22590, ORUFI07G26030, ORUFI08G18560, ORUFI04G13800, ORUFI07G12380, ORUFI03G10110,
ORUFI07G26600, ORUFI01G34150, ORUFI06G01970, ORUFI05G08600, ORUFI06G13200, ORUFI03G18680, ORUFI02G09940, ORUFI09G12620, ORUFI12G14850, ORUFI05G28800, ORUFI09G10120, ORUFI05G28380, ORUFI12G07460, ORUFI04G14850, ORUFI05G18800, ORUFI08G18110, ORUFI05G00940, ORUFI01G49280, ORUFI03G27990, ORUFI07G01370, ORUFI06G05300, ORUFI02G24660, ORUFI11G02480, ORUFI05G16070, ORUFI01G15860,
ORUFI02G16290, ORUFI07G24780, ORUFI02G10240, ORUFI07G06450, ORUFI04G11990, ORUFI01G38070, ORUFI10G03070, ORUFI05G01740, ORUFI01G49270, ORUFI02G11250, ORUFI12G01960, ORUFI12G19700, ORUFI03G23420, ORUFI09G20760, ORUFI10G14740, ORUFI03G22710, ORUFI10G03800, ORUFI05G17990, ORUFI06G14600, ORUFI06G10750, ORUFI05G03380, ORUFI03G42480, ORUFI05G17360, ORUFI04G06710, ORUFI12G05620,
EPlORUG00000000035, ORUFI07G00690, ORUFI01G17210, ORUFI03G25840, ORUFI05G22390, ORUFI07G10200, ORUFI04G14400, ORUFI05G01080, ORUFI02G24610, ORUFI12G20220, ORUFI09G14330, ORUFI04G14950, ORUFI01G13830, ORUFI11G19300, ORUFI03G24480, ORUFI02G19270, ORUFI02G10050, ORUFI09G11500, ORUFI10G16820, ORUFI02G21670, ORUFI01G24770, ORUFI02G05830, ORUFI08G01650, ORUFI09G02710, ORUFI02G30290,
ORUFI03G05110, ORUFI03G39300, ORUFI03G27980, ORUFI03G38800, ORUFI01G08470, ORUFI06G09720, ORUFI08G23970, ORUFI06G20790, ORUFI08G04830, ORUFI06G20100, ORUFI04G29650, ORUFI01G21350, ORUFI01G37120, ORUFI05G04860, ORUFI04G20070, ORUFI09G16320, ORUFI09G11310, ORUFI06G23330, ORUFI03G41390, ORUFI01G13420, ORUFI11G04660, ORUFI07G20630, ORUFI07G22760, ORUFI07G00830, ORUFI08G16350,
ORUFI01G29660, ORUFI11G15440, ORUFI03G13550, ORUFI11G02000, ORUFI09G11830, ORUFI08G22940, ORUFI02G02270, ORUFI08G23210, ORUFI11G09980, ORUFI01G38640, ORUFI05G25450, ORUFI01G29260, ORUFI02G01110, ORUFI06G06610, ORUFI02G37160, ORUFI09G08350, ORUFI09G15850, ORUFI07G06550, ORUFI11G22860, ORUFI03G11820, ORUFI01G41520, ORUFI12G17390, ORUFI11G05670, ORUFI08G17490, ORUFI04G14080,
ORUFI12G11350, ORUFI08G24380, ORUFI07G15790, ORUFI01G08880, ORUFI12G08760, ORUFI12G17590, ORUFI02G26600, ORUFI08G16860, ORUFI01G13310, ORUFI01G19980, ORUFI11G24080, ORUFI07G05160, ORUFI08G07090, EPlORUG00000001832, ORUFI09G21000, ORUFI11G13540, ORUFI02G09280, ORUFI08G06360, ORUFI07G15590, ORUFI06G26760, ORUFI07G14850, ORUFI08G00620, ORUFI04G23330, ORUFI01G09870, ORUFI10G16550,
ORUFI01G39440, ORUFI06G09020, ORUFI02G03930, ORUFI03G34640, ORUFI09G07780, ORUFI02G37700, ORUFI12G13410, ORUFI02G23790, ORUFI01G35860, ORUFI10G20450, ORUFI04G27860, ORUFI07G10860, ORUFI11G15750, ORUFI06G23020, ORUFI06G02870, ORUFI11G13940, ORUFI04G21500, ORUFI01G26720, ORUFI11G19360, ORUFI01G12190, ORUFI04G30590, ORUFI08G16700, ORUFI08G24360, ORUFI01G26160, ORUFI07G23170,
ORUFI03G27630, ORUFI09G18070, ORUFI10G14680, ORUFI05G18600, ORUFI06G01850, ORUFI07G04790, ORUFI08G07330, ORUFI02G15830, ORUFI02G07740, ORUFI01G03500, ORUFI11G19600, ORUFI12G20310, ORUFI03G09390, ORUFI10G08520, ORUFI06G19800, ORUFI08G17330, ORUFI05G10140, ORUFI04G08430, ORUFI04G30740, ORUFI03G17930, ORUFI01G06250, ORUFI02G33970, ORUFI02G02760, ORUFI08G17260, ORUFI11G16280,
ORUFI03G08030, ORUFI05G20390, ORUFI08G02060, ORUFI01G12480, ORUFI07G21560, ORUFI01G06190, ORUFI03G30160, ORUFI01G06170, ORUFI09G19860, ORUFI04G11200, ORUFI03G35850, ORUFI01G15760, ORUFI04G17660, ORUFI01G19580, ORUFI02G31120, ORUFI04G24970, EPlORUG00000000512, ORUFI01G11500, ORUFI10G13180, ORUFI08G07780, ORUFI03G32530, ORUFI06G28040, ORUFI07G02610, ORUFI03G23150, ORUFI11G21210,
ORUFI10G17120, ORUFI03G41050, ORUFI11G01810, ORUFI12G05130, ORUFI06G11520, ORUFI05G09310, ORUFI04G02580, ORUFI04G18010, ORUFI01G03890, ORUFI03G02520, ORUFI12G00030, ORUFI06G29700, ORUFI05G11920, ORUFI02G18100, ORUFI06G12270, ORUFI05G26530, ORUFI01G44660, ORUFI05G28660, ORUFI12G19010, ORUFI12G10500, ORUFI08G15070, ORUFI05G26590, ORUFI09G10670, ORUFI03G25590, ORUFI03G07780,
ORUFI10G18130, ORUFI05G29490, ORUFI02G19370, ORUFI02G37710, ORUFI02G07460, ORUFI11G00070, ORUFI02G15500, ORUFI06G07050, ORUFI08G21460, ORUFI01G26500, ORUFI03G16410, ORUFI12G08180, ORUFI11G09040, ORUFI05G18490, ORUFI01G41450, ORUFI05G14830, ORUFI12G17540, ORUFI06G22770, ORUFI05G06320, ORUFI11G18140, ORUFI09G18550, ORUFI10G04900, ORUFI12G00940, ORUFI07G16640, ORUFI09G06020,
ORUFI09G19650, ORUFI02G37420, ORUFI01G32700, ORUFI11G20570, ORUFI09G20480, ORUFI06G08780, ORUFI10G15020, ORUFI08G03800, ORUFI12G12020, ORUFI10G12980, ORUFI05G08740, ORUFI06G02070, ORUFI05G30220, ORUFI12G21240, ORUFI10G10540, ORUFI07G05830, ORUFI09G13490, ORUFI08G18460, ORUFI05G28620, ORUFI08G18410, ORUFI01G21860, ORUFI07G24620, ORUFI01G45370, ORUFI01G19880, ORUFI03G23960,
ORUFI08G21440, ORUFI01G09070, ORUFI07G24670, ORUFI10G17160, ORUFI05G20440, ORUFI03G05880, ORUFI09G18970, ORUFI08G17980, ORUFI02G01070, ORUFI01G38780, ORUFI07G09160, ORUFI10G17370, EPlORUG00000002564, ORUFI02G31340, ORUFI02G05370, ORUFI12G05390, ORUFI11G00800, ORUFI05G03110, ORUFI12G15740, ORUFI03G12890, ORUFI10G03710, ORUFI07G23150, ORUFI09G12980, ORUFI03G32940, ORUFI05G12330,
ORUFI09G20360, ORUFI03G03550, ORUFI02G17910, ORUFI06G07070, ORUFI07G11310, ORUFI12G06970, ORUFI05G24380, ORUFI01G48750, ORUFI04G14910, ORUFI02G10110, ORUFI12G19370, ORUFI03G17650, ORUFI03G40530, ORUFI02G33280, ORUFI08G06420, ORUFI01G46690, ORUFI02G07620, ORUFI08G03540, ORUFI03G08010, ORUFI11G17610, ORUFI08G20330, ORUFI08G08310, ORUFI11G07010, ORUFI06G16380, ORUFI04G16780,
ORUFI04G23700, ORUFI04G32080, ORUFI04G06380, ORUFI09G03840, ORUFI06G19640, ORUFI12G14440, ORUFI03G35270, ORUFI01G25480, ORUFI04G25000, ORUFI05G21140, ORUFI07G00530, ORUFI01G48060, ORUFI02G40100, ORUFI12G17910, ORUFI04G17530, ORUFI01G12730, ORUFI04G19500, ORUFI11G18160, ORUFI07G14830, ORUFI03G32280, ORUFI01G38430, ORUFI02G07430, ORUFI05G17960, ORUFI07G14070, ORUFI02G39580,
ORUFI06G24970, ORUFI04G04340, ORUFI06G20540, ORUFI02G31510, EPlORUG00000000318, ORUFI11G19740, ORUFI01G44400, ORUFI05G02050, ORUFI06G03270, ORUFI08G16150, ORUFI07G10170, ORUFI08G14600, EPlORUG00000001769, ORUFI03G37520, ORUFI12G19740, ORUFI10G14540, ORUFI12G04600, ORUFI11G22520, ORUFI10G11220, ORUFI03G18610, ORUFI03G28600, ORUFI06G22100, ORUFI07G24810, ORUFI03G07230, ORUFI07G09970,
ORUFI08G01340, ORUFI01G35990, ORUFI04G12100, ORUFI11G17620, ORUFI04G11330, ORUFI10G18740, ORUFI10G09080, ORUFI05G14000, ORUFI03G13700, ORUFI10G09450, ORUFI01G30020, ORUFI05G05190, ORUFI11G14410, ORUFI02G00820, ORUFI01G47210, ORUFI03G08460, ORUFI05G16060, ORUFI08G17940, ORUFI01G18770, ORUFI05G22950, ORUFI08G22540, ORUFI02G18130, ORUFI02G38290, ORUFI03G42270, EPlORUG00000002988,
ORUFI06G28190, ORUFI03G10200, ORUFI07G02000, ORUFI08G04680, ORUFI02G10940, ORUFI11G18120, ORUFI01G05410, EPlORUG00000003069, ORUFI03G21840, ORUFI07G28020, ORUFI10G05380, ORUFI01G03370, ORUFI05G18530, ORUFI02G09120, ORUFI08G20570, EPlORUG00000000628, ORUFI09G18420, ORUFI12G22170, ORUFI04G18390, ORUFI02G29800, ORUFI03G25910, ORUFI05G15960, ORUFI02G28100, ORUFI10G06170, ORUFI04G00130,
ORUFI10G16590, EPlORUG00000001808, ORUFI02G30610, ORUFI04G07370, ORUFI03G23060, ORUFI08G16330, ORUFI05G25060, ORUFI02G33200, ORUFI08G06120, ORUFI09G00460, ORUFI03G40630, ORUFI02G29050, ORUFI09G06610, ORUFI08G05220, ORUFI01G09210, ORUFI03G12660, ORUFI03G18170, ORUFI11G14600, ORUFI08G02440, ORUFI01G42820, ORUFI03G31640, ORUFI12G18260, ORUFI12G12980, ORUFI05G02870, ORUFI10G13090,
ORUFI10G10220, ORUFI03G40900, ORUFI07G24050, ORUFI03G27190, ORUFI07G13770, ORUFI05G21310, ORUFI12G03120, ORUFI06G13220, ORUFI06G15580, ORUFI04G11960, ORUFI09G16680, ORUFI01G02980, ORUFI06G00680, ORUFI07G17670, ORUFI12G00680, ORUFI07G09040, ORUFI12G05720, ORUFI03G37200, EPlORUG00000002671, ORUFI01G29010, ORUFI04G20480, ORUFI12G07090, ORUFI02G35490, ORUFI08G19260, ORUFI10G16140,
ORUFI08G07970, ORUFI05G14330, ORUFI06G01080, ORUFI06G01160, ORUFI03G39460, ORUFI11G25510, ORUFI05G20100, ORUFI01G21300, ORUFI05G01600, ORUFI08G16230, ORUFI06G00820, ORUFI06G09010, ORUFI02G15620, ORUFI02G24830, ORUFI09G03580, ORUFI01G44810, ORUFI02G14500, ORUFI02G32560, ORUFI03G39640, ORUFI07G11100, ORUFI02G39500, ORUFI07G12450, ORUFI12G06290, ORUFI09G14720, ORUFI07G25190,
ORUFI07G06560, ORUFI06G26060, ORUFI02G24420, ORUFI09G17070, ORUFI04G06110, ORUFI02G17200, ORUFI06G03710, ORUFI03G08900, ORUFI04G20010, ORUFI01G28080, ORUFI01G40800, ORUFI11G21560, ORUFI12G18940, ORUFI12G02000, ORUFI01G21930, ORUFI06G17970, ORUFI06G14750, ORUFI10G16570, ORUFI02G10540, ORUFI06G17960, ORUFI07G27310, ORUFI01G38040, ORUFI03G00710, ORUFI09G09290, ORUFI05G28400,
ORUFI11G06090, EPlORUG00000000854, ORUFI08G04440, ORUFI07G06100, ORUFI08G14560, ORUFI04G14130, ORUFI04G19290, ORUFI05G08520, ORUFI02G11510, ORUFI11G05760, ORUFI12G04820, ORUFI05G27900, ORUFI02G12840, ORUFI11G02340, ORUFI01G36970, ORUFI12G05590, ORUFI03G11280, ORUFI04G01120, ORUFI01G44640, ORUFI07G22950, ORUFI01G35190, ORUFI05G02370, ORUFI12G13320, ORUFI07G19490, ORUFI06G13970,
EPlORUG00000000180, ORUFI05G01460, ORUFI12G10400, ORUFI08G16110, ORUFI05G10950, ORUFI03G25140, ORUFI09G13570, ORUFI09G15750, ORUFI11G04840, ORUFI05G01390, ORUFI12G18070, ORUFI06G22870, ORUFI03G41990, ORUFI06G25290, ORUFI01G05560, ORUFI07G12310, ORUFI08G00920, ORUFI02G19100, ORUFI05G02400, ORUFI06G24960, ORUFI01G00450, ORUFI01G12130, ORUFI01G48230, ORUFI11G05880, ORUFI01G01630,
ORUFI12G06040, ORUFI01G00010, ORUFI03G29470, ORUFI08G24330, ORUFI03G37530, ORUFI06G03640, ORUFI10G04940, ORUFI03G42490, ORUFI11G07260, ORUFI04G24380, ORUFI06G20140, ORUFI03G08200, ORUFI06G00980, ORUFI04G00630, ORUFI04G12860, ORUFI09G07750, ORUFI07G24790, ORUFI06G24250, ORUFI06G29660, ORUFI10G19820, ORUFI01G14070, ORUFI12G20360, ORUFI03G06920, ORUFI06G26640, ORUFI06G19440,
ORUFI12G14630, ORUFI11G19210, ORUFI07G15490, ORUFI08G10060, ORUFI11G19000, ORUFI07G14710, ORUFI02G14920, ORUFI11G20750, ORUFI01G25550, ORUFI09G20650, ORUFI06G02760, ORUFI03G07370, ORUFI06G05050, ORUFI09G14190, ORUFI11G12260, ORUFI03G09400, ORUFI01G20810, ORUFI10G01030, ORUFI02G00420, ORUFI11G10110, ORUFI11G01090, ORUFI03G27560, ORUFI06G27140, ORUFI08G13510, ORUFI05G03830,
ORUFI05G20130, ORUFI03G11670, ORUFI03G17960, ORUFI09G04030, ORUFI09G11970, ORUFI03G29110, ORUFI04G32670, ORUFI05G03590, ORUFI09G16940, ORUFI08G26400, ORUFI07G03910, ORUFI10G10380, ORUFI11G00590, ORUFI11G04310, ORUFI03G14570, ORUFI04G18960, ORUFI02G18200, ORUFI09G21440, ORUFI03G43150, ORUFI09G11510, ORUFI03G40950, ORUFI11G09070, ORUFI04G21120, ORUFI04G17600, ORUFI05G23680,
ORUFI11G18320, ORUFI03G21830, ORUFI08G08840, ORUFI07G17030, ORUFI09G19670, ORUFI10G11110, ORUFI01G22780, ORUFI07G26790, ORUFI10G11270, ORUFI12G12200, ORUFI01G33600, ORUFI06G17280, ORUFI08G08880, ORUFI01G18350, ORUFI01G29800, ORUFI04G05420, ORUFI11G17550, ORUFI11G19350, ORUFI05G24690, ORUFI01G09750, ORUFI05G18690, ORUFI08G01390, ORUFI12G11070, ORUFI03G25960, ORUFI05G05790,
ORUFI08G20560, ORUFI12G14810, ORUFI08G22700, ORUFI02G01960, ORUFI07G11000, ORUFI01G14660, ORUFI04G18380, ORUFI05G19030, ORUFI02G12430, ORUFI01G11250, ORUFI06G06970, ORUFI08G25820, ORUFI03G37430, ORUFI04G00600, ORUFI02G35910, ORUFI12G06180, ORUFI01G03760, ORUFI03G26530, ORUFI02G26210, ORUFI03G39710, ORUFI01G06870, ORUFI02G31990, ORUFI06G14870, ORUFI07G11550, ORUFI01G06600,
ORUFI02G39460, ORUFI03G10520, ORUFI12G15990, ORUFI07G19890, ORUFI01G10030, ORUFI01G22930, ORUFI06G25410, ORUFI01G02830, ORUFI03G42240, ORUFI09G17830, ORUFI09G06570, EPlORUG00000003000, ORUFI03G10810, ORUFI04G13080, ORUFI02G07860, ORUFI08G25050, ORUFI12G10560, ORUFI05G11900, ORUFI05G27030, ORUFI02G36760, ORUFI02G01500, ORUFI04G25110, ORUFI03G38190, ORUFI05G26280, ORUFI03G02680,
ORUFI04G03410, ORUFI11G01420, ORUFI07G04510, ORUFI04G06540, ORUFI01G21320, ORUFI02G26040, ORUFI04G10270, ORUFI05G03530, ORUFI12G20580, ORUFI03G38860, ORUFI06G22060, ORUFI06G08000, ORUFI01G11330, ORUFI12G16610, ORUFI07G02620, ORUFI06G24170, ORUFI10G03060, ORUFI05G29100, ORUFI10G14600, ORUFI12G00910, ORUFI12G21740, ORUFI11G19440, ORUFI02G24550, ORUFI07G05400, ORUFI07G07560,
ORUFI02G00020, ORUFI08G03150, ORUFI02G30280, ORUFI03G04740, ORUFI04G19710, ORUFI06G16850, ORUFI03G33020, ORUFI01G34860, ORUFI03G36030, ORUFI11G03150, ORUFI05G28110, ORUFI01G43040, ORUFI01G06630, ORUFI07G02200, ORUFI06G11610, ORUFI12G18040, ORUFI02G04830, ORUFI03G12460, ORUFI01G10630, ORUFI10G14100, ORUFI03G03330, ORUFI03G23180, ORUFI12G05920, ORUFI07G21540, ORUFI05G24090,
ORUFI06G03010, ORUFI09G01760, ORUFI05G24670, ORUFI07G10700, ORUFI03G03970, ORUFI12G16500, ORUFI02G03060, ORUFI03G22790, ORUFI06G17730, ORUFI03G02570, ORUFI03G00330, ORUFI10G15800, ORUFI03G17690, ORUFI05G25420, ORUFI11G23180, ORUFI05G10130, ORUFI09G01770, ORUFI10G13430, ORUFI05G06070, ORUFI09G00650, ORUFI01G19900, ORUFI11G14490, ORUFI10G19560, ORUFI04G07210, ORUFI06G15550,
ORUFI11G16850, ORUFI11G25360, ORUFI01G41770, ORUFI04G19370, ORUFI08G19210, ORUFI01G29220, ORUFI07G09840, ORUFI04G09950, ORUFI03G32760, ORUFI04G31220, ORUFI11G24630, ORUFI07G03020, ORUFI06G06200, ORUFI04G24270, ORUFI02G28960, ORUFI07G05040, ORUFI10G17750, ORUFI05G06980, ORUFI02G20870, ORUFI06G16320, ORUFI02G22420, ORUFI03G34230, ORUFI04G17140, ORUFI01G15680, ORUFI08G02880,
ORUFI02G04560, ORUFI05G23450, ORUFI07G04980, ORUFI08G23400, ORUFI01G40080, ORUFI04G28450, ORUFI07G08400, ORUFI09G02930, ORUFI05G09410, ORUFI02G11310, ORUFI10G17280, ORUFI05G16870, ORUFI06G21760, ORUFI03G21200, ORUFI01G00940, ORUFI05G20750, ORUFI12G09480, ORUFI06G11600, ORUFI03G33680, ORUFI08G25300, ORUFI01G11970, ORUFI04G22260, ORUFI05G03120, ORUFI04G17670, ORUFI05G03660,
ORUFI12G08610, ORUFI01G41690, ORUFI05G27990, ORUFI08G26430, ORUFI07G09750, ORUFI12G19120, ORUFI05G03330, ORUFI09G11730, ORUFI05G07570, ORUFI03G30510, ORUFI02G11600, ORUFI02G00680, ORUFI03G20990, ORUFI03G07450, ORUFI01G35660, ORUFI06G19870, ORUFI08G20860, ORUFI09G16190, ORUFI07G10000, ORUFI07G21850, ORUFI01G48550, ORUFI08G08360, ORUFI06G23750, ORUFI01G45030, ORUFI11G06840,
ORUFI12G01310, ORUFI06G09810, ORUFI05G08480, ORUFI09G17860, ORUFI06G21590, ORUFI11G11830, ORUFI02G09900, ORUFI10G18550, ORUFI09G21680, ORUFI12G18860, ORUFI09G20120, ORUFI11G02810, ORUFI08G02740, ORUFI02G17770, ORUFI03G35720, ORUFI06G24740, ORUFI01G15240, ORUFI07G17330, ORUFI02G28620, ORUFI02G10650, ORUFI07G09490, ORUFI04G14880, ORUFI03G12990, ORUFI04G23880, ORUFI01G16380,
ORUFI05G20180, ORUFI05G14110, ORUFI01G40570, ORUFI04G27630, ORUFI11G05540, ORUFI05G23700, ORUFI09G06000, ORUFI05G03520, ORUFI01G21780, ORUFI04G31240, ORUFI06G07590, ORUFI02G35620, ORUFI11G20590, ORUFI02G13090, ORUFI08G04670, ORUFI09G09580, ORUFI10G17020, ORUFI01G06510, ORUFI09G06030, ORUFI10G11900, ORUFI09G21950, ORUFI06G09930, ORUFI04G23230, ORUFI03G01390, ORUFI01G28570,
ORUFI12G19650, ORUFI03G05800, ORUFI01G26010, ORUFI02G19240, ORUFI11G17060, ORUFI11G24550, ORUFI01G20150, ORUFI10G01720, ORUFI04G30360, ORUFI07G07900, ORUFI03G17470, EPlORUG00000000589, ORUFI08G13980, ORUFI08G20090, ORUFI09G16300, ORUFI07G04290, ORUFI12G03990, ORUFI08G21150, ORUFI07G19330, ORUFI10G03220, ORUFI03G19000, ORUFI04G19950, ORUFI01G45520, ORUFI03G37060, ORUFI07G10890,
ORUFI02G03530, EPlORUG00000002311, ORUFI09G17250, ORUFI05G09850, ORUFI03G05380, ORUFI01G02850, ORUFI09G19780, ORUFI08G13630, ORUFI02G37120, ORUFI01G39080, ORUFI07G09240, ORUFI11G07920, ORUFI11G12990, ORUFI07G07580, ORUFI01G18280, ORUFI12G20680, ORUFI07G21080, ORUFI07G08950, ORUFI06G15330, ORUFI10G15890, ORUFI09G11680, ORUFI07G25540, ORUFI06G01600, ORUFI01G44250, EPlORUG00000000541,
ORUFI01G23240, ORUFI02G16330, ORUFI07G24840, ORUFI08G01010, ORUFI03G00060, ORUFI05G24040, ORUFI01G48020, ORUFI11G08390, ORUFI02G28040, ORUFI11G25110, ORUFI04G27870, ORUFI04G11300, ORUFI05G19860, ORUFI04G22310, ORUFI03G13370, ORUFI09G17730, ORUFI06G07880, ORUFI02G28220, ORUFI08G04100, ORUFI04G04090, ORUFI05G21240, ORUFI04G06880, ORUFI05G19890, ORUFI01G45770, ORUFI08G22110,
ORUFI05G06080, ORUFI08G17600, ORUFI01G11520, ORUFI04G29040, ORUFI08G20220, ORUFI10G19810, ORUFI07G16130, ORUFI04G05270, ORUFI08G15460, ORUFI10G19420, ORUFI03G06460, ORUFI03G37690, ORUFI03G05830, ORUFI11G00180, ORUFI04G17550, ORUFI02G01890, ORUFI04G07990, ORUFI04G00350, ORUFI02G38060, ORUFI07G23910, ORUFI04G14170, ORUFI02G26720, ORUFI11G22080, ORUFI01G37800, ORUFI01G09020,
ORUFI02G20410, ORUFI01G26580, ORUFI03G22120, ORUFI05G12050, ORUFI09G03130, ORUFI12G21150, ORUFI04G13980, ORUFI03G10650, ORUFI01G34400, ORUFI04G17230, ORUFI06G22470, ORUFI01G00970, ORUFI05G16730, ORUFI07G07130, ORUFI12G16510, ORUFI12G17650, ORUFI06G13510, ORUFI07G06820, ORUFI11G14160, ORUFI02G09550, ORUFI01G44780, ORUFI05G23230, ORUFI04G09980, ORUFI10G14700, ORUFI09G14940,
ORUFI04G24720, ORUFI09G15610, EPlORUG00000001774, ORUFI01G18400, ORUFI01G49300, ORUFI06G12440, ORUFI07G08320, ORUFI03G32190, ORUFI11G14390, ORUFI04G18240, ORUFI10G18720, ORUFI10G09650, ORUFI09G08450, ORUFI02G38590, ORUFI04G07140, ORUFI06G08910, ORUFI12G05650, ORUFI08G24980, ORUFI01G48350, ORUFI06G03950, ORUFI05G19140, ORUFI02G34280, EPlORUG00000000652, ORUFI12G10730, ORUFI05G25800,
ORUFI02G23750, ORUFI03G07830, ORUFI11G06690, ORUFI08G25490, ORUFI03G42700, ORUFI08G02980, ORUFI04G23600, ORUFI11G20390, ORUFI05G23610, ORUFI06G22030, ORUFI10G08110, ORUFI04G14690, ORUFI08G17970, ORUFI07G17500, ORUFI02G09060, ORUFI09G13710, ORUFI03G02560, ORUFI10G09530, ORUFI02G28070, ORUFI04G21580, ORUFI03G39780, ORUFI02G28360, ORUFI02G31080, ORUFI01G36480, ORUFI03G11660,
ORUFI06G11560, ORUFI02G26050, ORUFI03G37930, ORUFI05G08730, ORUFI09G17420, ORUFI03G23510, ORUFI08G20520, ORUFI07G06010, ORUFI05G18620, ORUFI11G21400, ORUFI06G01220, ORUFI01G04210, ORUFI01G39690, ORUFI01G49260, ORUFI09G02390, ORUFI02G34340, ORUFI10G03120, ORUFI04G19780, ORUFI05G26020, ORUFI01G42270, ORUFI10G07270, ORUFI12G11230, ORUFI03G21380, ORUFI09G06550, ORUFI11G14540,
ORUFI07G25470, ORUFI03G14390, ORUFI01G45540, ORUFI02G30470, ORUFI02G28340, ORUFI03G18910, ORUFI02G15190, ORUFI05G06810, ORUFI02G34920, ORUFI08G23240, ORUFI04G25060, ORUFI07G21720, ORUFI09G00350, ORUFI11G08030, ORUFI07G22570, ORUFI01G14120, ORUFI03G16830, ORUFI02G05170, ORUFI02G02810, ORUFI09G14520, ORUFI12G22640, ORUFI10G12270, ORUFI05G01260, ORUFI02G25120, ORUFI05G20260,
ORUFI06G16740, ORUFI01G18240, ORUFI10G15050, ORUFI07G21470, ORUFI06G26210, ORUFI06G07560, ORUFI04G04960, ORUFI01G33300, ORUFI11G25340, ORUFI09G18340, ORUFI12G04330, ORUFI06G14480, ORUFI08G20600, ORUFI04G24180, ORUFI02G36670, ORUFI02G37960, ORUFI07G06410, ORUFI05G11650, ORUFI11G20770, ORUFI08G10730, ORUFI08G22230, ORUFI05G25970, ORUFI01G30600, ORUFI07G04500, ORUFI02G01630,
EPlORUG00000000055, ORUFI04G17540, ORUFI12G17520, ORUFI10G02370, ORUFI03G22390, ORUFI01G43840, ORUFI06G07160, ORUFI04G11260, ORUFI06G21910, ORUFI02G17270, ORUFI02G21380, ORUFI07G26940, ORUFI06G21940, ORUFI12G02750, ORUFI05G02920, ORUFI08G02010, ORUFI09G09390, ORUFI04G06780, ORUFI02G06850, ORUFI08G22530, ORUFI05G28010, ORUFI11G02060, ORUFI09G10420, ORUFI01G44530, ORUFI03G38280,
ORUFI12G02740, ORUFI11G02690, ORUFI03G13090, EPlORUG00000001736, ORUFI01G45850, ORUFI07G16140, ORUFI03G14980, ORUFI03G33100, ORUFI02G20120, ORUFI07G02920, ORUFI12G14620, ORUFI01G35240, ORUFI03G33090, ORUFI02G06650, ORUFI07G09310, ORUFI01G38720, ORUFI06G10650, ORUFI03G30640, ORUFI01G32110, ORUFI03G39870, ORUFI06G21480, ORUFI02G36210, EPlORUG00000000805, ORUFI05G16310, ORUFI07G15030,
ORUFI04G29240, ORUFI05G29630, ORUFI07G06160, ORUFI01G08920, ORUFI01G47600, ORUFI09G17780, ORUFI02G31010, ORUFI02G35800, ORUFI02G33610, ORUFI03G04020, ORUFI08G11840, ORUFI04G04030, ORUFI04G22740, ORUFI06G03810, ORUFI11G20980, ORUFI12G21090, ORUFI02G21660, ORUFI06G05860, ORUFI11G19760, ORUFI06G16940, ORUFI06G06850, ORUFI01G08630, ORUFI03G39850, ORUFI05G24050, ORUFI02G04630,
ORUFI01G24530, ORUFI03G29710, ORUFI02G23890, ORUFI02G40180, ORUFI03G00470, ORUFI11G18700, ORUFI05G00750, ORUFI06G27670, ORUFI07G28370, ORUFI04G22220, ORUFI12G12870, ORUFI04G20500, ORUFI02G07730, ORUFI09G21470, ORUFI01G42870, ORUFI06G21320, ORUFI04G18300, ORUFI03G43320, ORUFI05G18780, ORUFI03G30170, ORUFI01G32830, ORUFI08G18700, ORUFI03G19320, ORUFI02G19520, ORUFI03G13200,
ORUFI01G03180, ORUFI03G14370, ORUFI12G18810, ORUFI01G27530, ORUFI10G00100, ORUFI08G25230, ORUFI12G02280, ORUFI04G00150, ORUFI10G14210, ORUFI01G47230, ORUFI06G26560, ORUFI02G21690, ORUFI01G48170, ORUFI04G09510, ORUFI02G08240, ORUFI11G09340, ORUFI07G06360, ORUFI07G15040, ORUFI01G14010, ORUFI02G01610, ORUFI09G16710, ORUFI09G10150, ORUFI06G30050, ORUFI02G38160, ORUFI10G20530,
ORUFI05G14880, ORUFI12G08050, ORUFI03G17500, ORUFI03G43280, ORUFI12G20080, ORUFI06G05880, ORUFI02G03650, ORUFI03G12470, ORUFI11G15540, ORUFI01G49250, ORUFI01G12630, ORUFI10G09300, ORUFI02G18160, ORUFI02G38850, ORUFI11G16480, ORUFI10G07360, ORUFI01G34300, ORUFI12G06110, ORUFI08G22080, ORUFI01G45870, ORUFI10G02580, ORUFI10G01840, ORUFI11G24060, ORUFI10G12850, ORUFI04G31920,
ORUFI02G32810, ORUFI01G27460, ORUFI04G08010, ORUFI01G12050, ORUFI02G16990, ORUFI01G11230, ORUFI02G08140, EPlORUG00000000712, ORUFI04G03920, ORUFI02G20930, ORUFI04G12560, ORUFI02G05650, ORUFI05G23640, ORUFI12G14740, ORUFI01G22650, ORUFI05G14410, ORUFI04G22450, ORUFI02G23930, ORUFI11G01300, ORUFI11G07840, ORUFI01G00510, ORUFI03G18160, ORUFI08G13430, ORUFI09G19390, ORUFI06G13470,
ORUFI04G08990, EPlORUG00000002688, ORUFI09G02890, ORUFI06G25800, ORUFI05G14490, ORUFI01G04640, ORUFI07G20350, ORUFI01G28380, ORUFI08G18150, ORUFI02G03690, ORUFI05G18720, ORUFI07G27820, ORUFI11G03120, ORUFI02G22030, ORUFI08G24260, ORUFI02G01670, ORUFI10G15190, ORUFI03G04120, ORUFI08G04570, ORUFI02G04990, ORUFI02G30400, ORUFI03G35800, ORUFI05G10250, ORUFI05G27590, ORUFI03G28870,
ORUFI05G07130, ORUFI06G16060, ORUFI01G02570, ORUFI07G07710, ORUFI06G07250, ORUFI06G09140, ORUFI08G03810, ORUFI08G16060, ORUFI05G01200, ORUFI06G23400, ORUFI06G15940, ORUFI02G35860, ORUFI10G16380, ORUFI06G29800, ORUFI11G15620, ORUFI12G04730, ORUFI01G39700, ORUFI01G31570, ORUFI05G10330, ORUFI08G12380, ORUFI08G24700, ORUFI05G18660, ORUFI05G03800, ORUFI08G17810, ORUFI03G20010,
ORUFI12G03130, ORUFI12G00270, ORUFI12G16930, ORUFI11G11750, ORUFI10G04180, ORUFI03G34750, ORUFI01G01010, ORUFI02G35140, ORUFI03G36130, ORUFI05G08010, EPlORUG00000002326, ORUFI01G22660, ORUFI02G07080, ORUFI01G11890, ORUFI01G13790, ORUFI02G27870, ORUFI08G05600, ORUFI03G33540, ORUFI10G07820, ORUFI11G10450, ORUFI02G28940, ORUFI04G21680, ORUFI12G12560, EPlORUG00000000309, ORUFI04G16090,
ORUFI02G31820, ORUFI03G15000, ORUFI01G10320, ORUFI09G20920, ORUFI05G27560, ORUFI01G47660, ORUFI05G04560, ORUFI08G00130, ORUFI09G05090, ORUFI04G13770, ORUFI12G05240, ORUFI11G13370, ORUFI06G27530, ORUFI05G03280, ORUFI12G07970, ORUFI03G08670, ORUFI12G15940, ORUFI11G03110, ORUFI01G02310, ORUFI11G03710, ORUFI08G21700, ORUFI10G18510, ORUFI03G17040, ORUFI09G08570, ORUFI03G03300,
ORUFI01G01650, EPlORUG00000002382, ORUFI08G00820, ORUFI08G06450, ORUFI04G31480, ORUFI11G06790, ORUFI06G04540, ORUFI12G17380, ORUFI03G40770, ORUFI11G20280, ORUFI02G23640, ORUFI08G19350, ORUFI03G04140, ORUFI12G01330, ORUFI02G15800, ORUFI05G29230, ORUFI07G10760, ORUFI07G04520, ORUFI03G26640, ORUFI07G15680, ORUFI12G22370, ORUFI11G14640, ORUFI09G13030, ORUFI03G01650, ORUFI11G13340,
ORUFI11G03780, ORUFI03G14050, ORUFI03G40350, ORUFI04G14000, ORUFI05G29040, ORUFI05G23540, ORUFI02G12210, ORUFI02G30570, ORUFI08G16420, ORUFI01G07330, ORUFI08G26130, ORUFI06G26810, ORUFI01G09510, ORUFI04G29330, ORUFI08G14260, ORUFI04G08230, ORUFI08G23010, ORUFI06G24340, ORUFI08G23770, EPlORUG00000002427, ORUFI06G03280, ORUFI05G07830, ORUFI10G03470, ORUFI05G29500, EPlORUG00000000455,
ORUFI08G16450, ORUFI12G17170, ORUFI01G16140, ORUFI11G22600, ORUFI11G15240, ORUFI04G13650, ORUFI03G24050, ORUFI03G04590, ORUFI01G26180, ORUFI03G04520, ORUFI12G18580, ORUFI01G28290, ORUFI03G25500, ORUFI02G19380, ORUFI03G35500, ORUFI01G11770, ORUFI01G03330, ORUFI11G05190, ORUFI09G04420, ORUFI03G34590, ORUFI11G22110, ORUFI02G38020, ORUFI05G29810, ORUFI04G14630, ORUFI06G11290,
ORUFI09G16290, ORUFI09G01170, ORUFI09G08020, ORUFI08G22480, ORUFI11G05960, ORUFI08G24060, ORUFI01G39340, ORUFI02G12630, ORUFI04G14230, ORUFI02G38230, ORUFI12G19890, ORUFI07G10570, ORUFI10G16030, ORUFI03G08340, ORUFI01G19670, ORUFI01G36650, ORUFI01G38860, ORUFI04G12450, ORUFI08G16980, ORUFI01G29460, ORUFI05G20640, ORUFI02G11030, ORUFI04G05480, ORUFI07G25130, ORUFI07G06640,
ORUFI05G06970, ORUFI01G33330, ORUFI01G11560, ORUFI02G33880, ORUFI08G14180, ORUFI12G20970, ORUFI08G23810, ORUFI06G27710, ORUFI07G21630, ORUFI12G13970, ORUFI07G02510, ORUFI06G03890, ORUFI07G05210, ORUFI08G15810, ORUFI12G04610, ORUFI06G09630, ORUFI04G09390, ORUFI05G26810, ORUFI11G19830, ORUFI02G20170, ORUFI03G22320, ORUFI03G14430, ORUFI03G40090, ORUFI04G05510, ORUFI09G05690
